# DNA damage response > DNA repair polymerase activities > DNA polymerase zeta heterodimer

Organism: Vanilla planifolia
Source: MapMan bin assignment (PLAZA 5.0)

DNA damage response > DNA repair polymerase activities > DNA polymerase zeta heterodimer > catalytic subunit REV3 (1):
HPP92_001324

DNA damage response > DNA repair polymerase activities > DNA polymerase zeta heterodimer > processivity subunit REV7 (1):
- HPP92_011671

Identifier: 14.2.6
Parent bin: DNA damage response > DNA repair polymerase activities
Child terms with annotated genes: DNA damage response > DNA repair polymerase activities > DNA polymerase zeta heterodimer > catalytic subunit REV3 (1); DNA damage response > DNA repair polymerase activities > DNA polymerase zeta heterodimer > processivity subunit REV7 (1)
